Pathway: Cell cycle - Bos taurus (cow)
KEGG pathway bta04110
Organism: Bos taurus (cow) (Eukaryotes > Animals > Mammals > Artiodactyla)
Derived from the reference map by orthology, which does not show that the pathway is active here.
Class: Cellular Processes > Cell growth and death

Mitotic cell cycle progression is accomplished through a reproducible sequence of events, DNA replication (S phase) and mitosis (M phase) separated temporally by gaps known as G1 and G2 phases. Cyclin-dependent kinases (CDKs) are key regulatory enzymes, each consisting of a catalytic CDK subunit and an activating cyclin subunit. CDKs regulate the cell's progression through the phases of the cell cycle by modulating the activity of key substrates. Downstream targets of CDKs include transcription factor E2F and its regulator Rb. Precise activation and inactivation of CDKs at specific points in the cell cycle are required for orderly cell division. Cyclin-CDK inhibitors (CKIs), such as p16Ink4a, p15Ink4b, p27Kip1, and p21Cip1, are involved in the negative regulation of CDK activities, thus providing a pathway through which the cell cycle is negatively regulated. Eukaryotic cells respond to DNA damage by activating signaling pathways that promote cell cycle arrest and DNA repair. In response to DNA damage, the checkpoint kinase ATM phosphorylates and activates Chk2, which in turn directly phosphorylates and activates p53 tumor suppressor protein. p53 and its transcriptional targets play an important role in both G1 and G2 checkpoints. ATR-Chk1-mediated protein degradation of Cdc25A protein phosphatase is also a mechanism conferring intra-S-phase checkpoint activation.

## Interactions and regulation (reference wiring, genes placed by orthology)
* GSK3B inhibits CCND1/CCND2/CCND3 by phosphorylation.
* The complex of RBL1 + E2F4/E2F5 + TFDP1 represses expression of MYC.
* MYC inhibits ZBTB17.
* ZBTB17 induces expression of CDKN2B.
* CDKN2B inhibits the complex of CDK4/CDK6 + CCND1/CCND2/CCND3.
* The complex of CDK4/CDK6 + CCND1/CCND2/CCND3 inhibits RBL1/RBL2 and RB1 by phosphorylation.
* RBL1/RBL2 dissociates from the complex of TFDP1 + E2F4/E2F5.
* RB1 dissociates from the complex of TFDP1 + E2F1/E2F2/E2F3.
* The complex of TFDP1 + E2F1/E2F2/E2F3 induces expression of CCNE1/CCNE2.
* The complex of SMAD4 + SMAD2/SMAD3 induces expression of CDKN2B and CDKN1A.
* The complex of SMAD4 + SMAD2/SMAD3 represses expression of MYC.
* CDKN1A inhibits the complex of CDK4/CDK6 + CCND1/CCND2/CCND3, the complex of CDK2 + CCNE1/CCNE2 and the complex of CDK2 + CCNA2/CCNA1.
* The complex of CDK2 + CCNE1/CCNE2 inhibits CDKN1B/CDKN1C and RB1 by phosphorylation.
* CDKN1B/CDKN1C binds the complex of CDK4/CDK6 + CCND1/CCND2/CCND3.
* CDKN1B/CDKN1C inhibits the complex of CDK2 + CCNA2/CCNA1.
* The complex of CDK2 + CCNA2/CCNA1 inhibits CDC6, RB1, E2F1/E2F2/E2F3 and FZR1 by phosphorylation.
* TGFB1/TGFB2/TGFB3 indirectly activates SMAD2/SMAD3.
* The complex of SKP1 group (SKP1, CUL1, RBX1, 112446327 [CUL1], 780968 [RBX1]) + SKP2/785617 [SKP2] inhibits CDKN1B/CDKN1C and CDKN1A by ubiquitination.
* CDKN2A inhibits MDM2.
* MDM2 inhibits RB1 and TP53.
* TP53 induces expression of CDKN1A, GADD45G/GADD45A/GADD45B and SFN.
* GADD45G/GADD45A/GADD45B activates PCNA.
* GADD45G/GADD45A/GADD45B inhibits CCNB1 group (CCNB1, CCNB2, CCNB3, 132345077 [CCNB1]).
* PCNA inhibits the complex of CDK4/CDK6 + CCND1/CCND2/CCND3.
* SFN inhibits CCNB1 group.
* EP300/CREBBP activates TP53.
* PRKDC activates TP53 by phosphorylation.
* ATM/ATR activates TP53 and CHEK1/CHEK2 by phosphorylation.
* CHEK1/CHEK2 activates TP53 by phosphorylation.
* CHEK1/CHEK2 inhibits CDC25A and CDC25B/CDC25C by phosphorylation.
* CDC25A activates CDK4/CDK6, CDK2 and CDK1 by dephosphorylation.
* CDC25B/CDC25C activates CDK1 by dephosphorylation.
* TTK activates MAD1L1 by phosphorylation.
* MAD1L1 activates MAD2L1/MAD2L2.
* CDKN2A inhibits the complex of CDK4/CDK6 + CCND1/CCND2/CCND3.
* CDKN2C inhibits the complex of CDK4/CDK6 + CCND1/CCND2/CCND3.
* CDKN2D inhibits the complex of CDK4/CDK6 + CCND1/CCND2/CCND3.
* BUB1 binds BUB3.
* YWHAB group (YWHAB, YWHAZ, YWHAQ, YWHAE, YWHAH, YWHAG) binds CDC25B/CDC25C.
* The complex of BUB1B + MAD2L1/MAD2L2 + BUB3 inhibits ANAPC1 group (ANAPC1, ANAPC2, CDC27, ANAPC4, ANAPC5, CDC16, ANAPC7, CDC23, ANAPC10, ANAPC11, CDC26, ANAPC13, ANAPC15, ANAPC16, 101905242 [APC15]).
* The complex of CDC20 + ANAPC1 group inhibits PTTG1 by ubiquitination.
* The complex of CDC20 + ANAPC1 group indirectly activates the complex of FZR1 + ANAPC1 group.
* PTTG1 inhibits ESPL1.
* ESPL1 inhibits the complex of SMC3 + STAG1/STAG2 + RAD21 + SMC1A/SMC1B.
* The complex of FZR1 + ANAPC1 group inhibits PLK1 by ubiquitination.
* PLK1 activates CDC25B/CDC25C by phosphorylation.
* PLK1 inhibits PKMYT1 by phosphorylation.
* PKMYT1 inhibits CDK1 by phosphorylation.
* The complex of CDK7 + CCNH activates CDK1 and CDK2 by phosphorylation.
* The complex of CDK1 + CCNA2/CCNA1 phosphorylates RB1.
* The complex of CDK1 + CCNB1 group activates PLK1 by phosphorylation.
* The complex of SKP1 group + SKP2/785617 [SKP2] inhibits the complex of CDK2 + CCNE1/CCNE2 by ubiquitination.
* ABL1 binds RB1.
* HDAC1/HDAC2 binds RB1.
* WEE2/WEE1 inhibits CDK1 by phosphorylation.
* The complex of FBXO5 + ANAPC1 group inhibits FZR1.
* CDC14B/CDC14A activates the complex of FZR1 + ANAPC1 group by dephosphorylation.
* TP53 represses expression of CDKN1A.
* CDKN1A indirectly inhibits FBXO5.

## Genes
* PPP2R5D (100134966): serine/threonine-protein phosphatase 2A 56 kDa regulatory subunit delta isoform [K11584]
* PPP2R1B (100138150): serine/threonine-protein phosphatase 2A 65 kDa regulatory subunit A beta isoform isoform X4 [K03456]
* CCNB3 (100301478): G2/mitotic-specific cyclin-B3 isoform X2 [K21771]
* ANAPC2 (100336564): anaphase-promoting complex subunit 2 isoform X1 [K03349]
* 101905242: anaphase-promoting complex subunit 15 [K25228]
* 112446327: cullin-1-like [K03347]
* EP300 (112446776): histone acetyltransferase p300 [K04498; EC 2.3.1.48]
* PTTG1 (132342075): securin isoform X1 [K06635]
* 132344360: serine/threonine-protein phosphatase 2A 65 kDa regulatory subunit A alpha isoform-like [K03456]
* 132345077: LOW QUALITY PROTEIN: G2/mitotic-specific cyclin-B1-like [K05868]
* CDK1 (281061): cyclin-dependent kinase 1 [K02087; EC 2.7.11.22, 2.7.11.23]
* MCM3 (281302): DNA replication licensing factor MCM3 [K02541; EC 5.6.2.3]
* TP53 (281542): cellular tumor antigen p53 [K04451]
* CCNA2 (281667): cyclin-A2 [K06627]
* CCNB2 (281668): G2/mitotic-specific cyclin-B2 [K21770]
* SMC3 (281729): structural maintenance of chromosomes protein 3 [K06669]
* TGFB1 (282089): transforming growth factor beta-1 proprotein precursor [K13375]
* YWHAE (282125): 14-3-3 protein epsilon [K06630]
* YWHAH (282126): 14-3-3 protein eta [K16198]
* PPP2CA (282320): serine/threonine-protein phosphatase 2A catalytic subunit alpha isoform [K04382; EC 3.1.3.16]
* SMC1A (282370): structural maintenance of chromosomes protein 1A [K06636]
* YWHAG (286862): 14-3-3 protein gamma [K16198]
* YWHAB (286863): 14-3-3 protein beta/alpha [K16197]
* YWHAZ (287022): 14-3-3 protein zeta/delta [K16197]
* CCNB1 (327679): G2/mitotic-specific cyclin-B1 [K05868]
* MAD2L1 (337870): mitotic spindle assembly checkpoint protein MAD2A [K02537]
* AURKB (360192): aurora kinase B [K11479; EC 2.7.11.1]
* HDAC1 (404126): histone deacetylase 1 [K06067; EC 3.5.1.98]
* HDAC2 (407223): histone deacetylase 2 [K06067; EC 3.5.1.98]
* CUL1 (407228): cullin-1 [K03347]
* MCM4 (504367): DNA replication licensing factor MCM4 [K02212; EC 5.6.2.3]
* ATR (504869): serine/threonine-protein kinase ATR isoform X1 [K06640; EC 2.7.11.1]
* GADD45G (504939): growth arrest and DNA damage-inducible protein GADD45 gamma [K04402]
* ANAPC15 (505356): anaphase-promoting complex subunit 15 [K25228]
* CREBBP (505453): CREB-binding protein [K04498; EC 2.3.1.48]
* GADD45A (505463): growth arrest and DNA damage-inducible protein GADD45 alpha [K04402]
* CDKN2C (505691): cyclin-dependent kinase 4 inhibitor C [K06622]
* PPP2R5C (505757): serine/threonine-protein phosphatase 2A 56 kDa regulatory subunit gamma isoform [K11584]
* CDC25B (505847): M-phase inducer phosphatase 2 [K05866; EC 3.1.3.48]
* PPP2R5B (505915): serine/threonine-protein phosphatase 2A 56 kDa regulatory subunit beta isoform [K11584]
* DDX11 (506293): ATP-dependent DNA helicase DDX11 isoform X3 [K11273; EC 5.6.2.7]
* MAD2L2 (506605): mitotic spindle assembly checkpoint protein MAD2B [K13728]
* ESPL1 (506740): separin [K02365; EC 3.4.22.49]
* TRIP13 (506746): pachytene checkpoint protein 2 homolog [K22399]
* MCM5 (506970): DNA replication licensing factor MCM5 [K02209; EC 5.6.2.3]
* CDC45 (507122): cell division control protein 45 homolog [K06628]
* CDC25C (507731): M-phase inducer phosphatase 3 [K05867; EC 3.1.3.48]
* PTTG1 (508043): securin [K06635]
* MCM2 (510120): DNA replication licensing factor MCM2 [K02540; EC 5.6.2.3]
* CDKN2D (510244): cyclin-dependent kinase 4 inhibitor D [K06623]
* CDK4 (510618): cyclin-dependent kinase 4 [K02089; EC 2.7.11.22]
* DBF4 (510916): protein DBF4 homolog A isoform X1 [K06629]
* CDKN1C (510972): cyclin-dependent kinase inhibitor 1C [K09993]
* MYC (511077): myc proto-oncogene protein [K04377]
* ORC2 (511281): origin recognition complex subunit 2 [K02604]
* CDK6 (511754): cyclin-dependent kinase 6 [K02091; EC 2.7.11.22]
* CDKN1B (512613): cyclin-dependent kinase inhibitor 1B [K06624]
* CDC23 (512651): cell division cycle protein 23 homolog [K03355]
* PRKDC (512740): DNA-dependent protein kinase catalytic subunit [K06642; EC 2.7.11.1]
* ZBTB17 (512915): zinc finger and BTB domain-containing protein 17 isoform X1 [K10500]
* CDKN1A (513497): cyclin-dependent kinase inhibitor 1 [K06625]
* ORC1 (513523): origin recognition complex subunit 1 [K02603]
* CHEK1 (513678): serine/threonine-protein kinase Chk1 [K02216; EC 2.7.11.1]
* ATRX (514473): transcriptional regulator ATRX isoform X1 [K10779]
* ANAPC4 (514572): anaphase-promoting complex subunit 4 [K03351]
* BUB1 (514777): mitotic checkpoint serine/threonine-protein kinase BUB1 [K02178; EC 2.7.11.1]
* FBXO5 (515080): F-box only protein 5 [K10292]
* SMAD3 (515125): mothers against decapentaplegic homolog 3 [K23605]
* CDC6 (515301): cell division control protein 6 homolog [K02213]
* CDC20 (515376): cell division cycle protein 20 homolog [K03363]
* CDK7 (515462): cyclin-dependent kinase 7 [K02202; EC 2.7.11.22, 2.7.11.23]
* ORC6 (515476): origin recognition complex subunit 6 [K02608]
* PCNA (515499): proliferating cell nuclear antigen [K04802]
* SMAD2 (516010): mothers against decapentaplegic homolog 2 [K04500]
* CDC7 (516094): cell division cycle 7-related protein kinase [K02214; EC 2.7.11.1]
* MCM6 (517812): DNA replication licensing factor MCM6 [K02542; EC 5.6.2.3]
* MAD1L1 (517837): mitotic spindle assembly checkpoint protein MAD1 [K06679]
* RBX1 (518880): E3 ubiquitin-protein ligase RBX1 [K03868; EC 2.3.2.32]
* CHEK2 (518897): serine/threonine-protein kinase Chk2 [K06641; EC 2.7.11.1]
* CDT1 (519016): DNA replication factor Cdt1 [K10727]
* SKP2 (519018): S-phase kinase-associated protein 2 [K03875]
* CDK2 (519217): cyclin-dependent kinase 2 [K02206; EC 2.7.11.22]
* ORC5 (519409): origin recognition complex subunit 5 [K02607]
* WEE2 (520049): wee1-like protein kinase 2 [K06632; EC 2.7.11.1]
* CDC25A (520188): M-phase inducer phosphatase 1 [K06645; EC 3.1.3.48]
* CDC14B (520428): dual specificity protein phosphatase CDC14B [K06639; EC 3.1.3.16, 3.1.3.48]
* CCNA1 (521939): cyclin-A1 [K06627]
* SMC1B (522122): structural maintenance of chromosomes protein 1B isoform X1 [K06636]
* PKMYT1 (522613): membrane-associated tyrosine- and threonine-specific cdc2-inhibitory kinase [K06633; EC 2.7.11.1]
* ORC3 (523714): origin recognition complex subunit 3 [K02605]
* PPP2CB (524361): serine/threonine-protein phosphatase 2A catalytic subunit beta isoform [K04382; EC 3.1.3.16]
* CCND1 (524530): G1/S-specific cyclin-D1 [K04503]
* RBL1 (524870): retinoblastoma-like protein 1 [K04681]
* TTK (524925): dual specificity protein kinase TTK [K08866; EC 2.7.12.1]
* E2F4 (525428): transcription factor E2F4 [K04682]
* ATM (526824): serine-protein kinase ATM [K04728; EC 2.7.11.1]
* CDKN2B (527124): cyclin-dependent kinase 4 inhibitor B [K04685]
* MAU2 (528175): MAU2 chromatid cohesion factor homolog isoform X1 [K11266]
* SFN (528453): 14-3-3 protein sigma [K06644]
* ORC4 (529245): origin recognition complex subunit 4 [K02606]
* TICRR (529868): treslin [K26117]
* FZR1 (530333): fizzy-related protein homolog [K03364]
* PDS5A (533206): sister chromatid cohesion protein PDS5 homolog A isoform X2 [K11267]
* RBL2 (533294): retinoblastoma-like protein 2 [K16332]
* CCNE1 (533526): G1/S-specific cyclin-E1 [K06626]
* PPP2R5E (533617): serine/threonine-protein phosphatase 2A 56 kDa regulatory subunit epsilon isoform [K11584]
* PPP2R5A (533788): serine/threonine-protein phosphatase 2A 56 kDa regulatory subunit alpha isoform [K11584]
* PDS5B (533890): sister chromatid cohesion protein PDS5 homolog B isoform X1 [K11267]
* TGFB2 (534069): transforming growth factor beta-2 proprotein precursor [K13376]
* WAPL (534322): wings apart-like protein homolog isoform X1 [K25163]
* TFDP1 (534579): transcription factor Dp-1 [K04683]
* RB1 (534712): retinoblastoma-associated protein [K06618]
* ESCO1 (535035): N-acetyltransferase ESCO1 isoform X2 [K11268; EC 2.3.1.-]
* ANAPC7 (535072): anaphase-promoting complex subunit 7 [K03354]
* PPP2R1A (535321): serine/threonine-protein phosphatase 2A 65 kDa regulatory subunit A alpha isoform [K03456]
* E2F1 (535369): transcription factor E2F1 [K17454]
* ANAPC1 (535565): anaphase-promoting complex subunit 1 isoform X1 [K03348]
* BUB1B (537027): mitotic checkpoint serine/threonine-protein kinase BUB1 beta [K06637; EC 2.7.11.1]
* PLK1 (538238): serine/threonine-protein kinase PLK1 [K06631; EC 2.7.11.21]
* CCNE2 (538436): G1/S-specific cyclin-E2 [K06626]
* NDC80 (538789): kinetochore protein NDC80 homolog [K11547]
* ESCO2 (538949): N-acetyltransferase ESCO2 [K11268; EC 2.3.1.-]
* TGFB3 (538957): transforming growth factor beta-3 proprotein [K13377]
* STAG1 (539234): cohesin subunit SA-1 isoform X1 [K06671]
* E2F5 (539427): transcription factor E2F5 isoform X2 [K04682]
* NIPBL (539566): nipped-B-like protein [K06672]
* BUB3 (539594): mitotic checkpoint protein BUB3 [K02180]
* MCM7 (539924): DNA replication licensing factor MCM7 [K02210; EC 5.6.2.3]
* ANAPC16 (540089): anaphase-promoting complex subunit 16 [K25229]
* SMAD4 (540248): mothers against decapentaplegic homolog 4 [K04501]
* WEE1 (540322): wee1-like protein kinase [K06632; EC 2.7.11.1]
* MDM2 (540378): E3 ubiquitin-protein ligase Mdm2 [K06643; EC 2.3.2.27]
* ANAPC5 (540537): anaphase-promoting complex subunit 5 [K03352]
* CCND3 (540547): G1/S-specific cyclin-D3 [K10152]
* CDC27 (540660): cell division cycle protein 27 homolog [K03350]
* HDAC8 (540666): histone deacetylase 8 [K11405; EC 3.5.1.98]
* ABL1 (540876): tyrosine-protein kinase ABL1 [K06619; EC 2.7.10.2]
* RAD21 (540966): double-strand-break repair protein rad21 homolog [K06670]
* E2F3 (541184): transcription factor E2F3 [K06620]
* CDCA5 (613318): sororin [K17390]
* SGO1 (614056): shugoshin 1 [K11580]
* CDC16 (614342): cell division cycle protein 16 homolog [K03353]
* ANAPC13 (614347): anaphase-promoting complex subunit 13 [K12456]
* CDC14A (614777): dual specificity protein phosphatase CDC14A isoform X1 [K06639; EC 3.1.3.16, 3.1.3.48]
* DBF4B (615016): protein DBF4 homolog B isoform X1 [K06629]
* CCND2 (615414): G1/S-specific cyclin-D2 [K10151]
* SKP1 (615427): S-phase kinase-associated protein 1 [K03094]
* CCNH (615512): cyclin-H [K06634]
* MAD2L1BP (615542): MAD2L1-binding protein [K26093]
* ANAPC11 (616275): anaphase-promoting complex subunit 11 [K03358]
* CDKN2A (616369): cyclin-dependent kinase inhibitor 2A isoform X2 [K06621]
* STAG2 (616487): cohesin subunit SA-2 isoform 1 [K06671]
* 616695: serine/threonine-protein phosphatase 2A 65 kDa regulatory subunit A alpha isoform [K03456]
* E2F2 (617024): transcription factor E2F2 isoform X2 [K09389]
* MTBP (617904): mdm2-binding protein [K26116]
* GADD45B (618405): growth arrest and DNA damage-inducible protein GADD45 beta [K04402]
* YWHAQ (768311): 14-3-3 protein theta [K16197]
* CDC26 (777693): anaphase-promoting complex subunit CDC26 [K03359]
* 780968: E3 ubiquitin-protein ligase RBX1 [K03868; EC 2.3.2.32]
* ANAPC10 (783986): anaphase-promoting complex subunit 10 [K03357]
* 785617: LOW QUALITY PROTEIN: S-phase kinase-associated protein 2-like [K03875]
* 786089: N-acetyltransferase ESCO2 [K11268; EC 2.3.1.-]
* KNL1 (787969): LOW QUALITY PROTEIN: kinetochore scaffold 1 [K11542]
* GSK3B (790875): glycogen synthase kinase-3 beta [K03083; EC 2.7.11.26]

## Related pathways
* DNA replication; MAPK signaling pathway; Ubiquitin mediated proteolysis; Apoptosis

## References
* Matsuoka S et al. D-type cyclin-binding regions of proliferating cell nuclear antigen. J Biol Chem 269:11030-6 (1994) PMID:7908906
* Welch PJ and Wang JY. A C-terminal protein-binding domain in the retinoblastoma protein regulates nuclear c-Abl tyrosine kinase in the cell cycle. Cell 75:779-90 (1993) PMID:8242749
* Macaluso M et al. Rb family proteins as modulators of gene expression and new aspects regarding the interaction with chromatin remodeling enzymes. Oncogene 25:5263-7 (2006) doi:10.1038/sj.onc.1209680
* Cobrinik D. Pocket proteins and cell cycle control. Oncogene 24:2796-809 (2005) doi:10.1038/sj.onc.1208619
* Boutros R et al. CDC25 phosphatases in cancer cells: key players? Good targets? Nat Rev Cancer 7:495-507 (2007) doi:10.1038/nrc2169
* Diehl JA et al. Glycogen synthase kinase-3beta regulates cyclin D1 proteolysis and subcellular localization. Genes Dev 12:3499-511 (1998) PMID:9832503
* Klein EA and Assoian RK. Transcriptional regulation of the cyclin D1 gene at a glance. J Cell Sci 121:3853-7 (2008) doi:10.1242/jcs.039131
* Sherr CJ and Roberts JM. CDK inhibitors: positive and negative regulators of G1-phase progression. Genes Dev 13:1501-12 (1999) doi:10.1101/gad.13.12.1501
* Shi Y and Massague J. Mechanisms of TGF-beta signaling from cell membrane to the nucleus. Cell 113:685-700 (2003) doi:10.1016/S0092-8674(03)00432-X
* Kamura T et al. Degradation of p57Kip2 mediated by SCFSkp2-dependent ubiquitylation. Proc Natl Acad Sci U S A 100:10231-6 (2003) doi:10.1073/pnas.1831009100
* Bond M et al. Biphasic effect of p21Cip1 on smooth muscle cell proliferation: role of PI 3-kinase and Skp2-mediated degradation. Cardiovasc Res 69:198-206 (2006) doi:10.1016/j.cardiores.2005.08.020
* Harris SL and Levine AJ. The p53 pathway: positive and negative feedback loops. Oncogene 24:2899-908 (2005) doi:10.1038/sj.onc.1208615
* Vogelstein B et al. Surfing the p53 network. Nature 408:307-10 (2000) doi:10.1038/35042675
* Smith ML et al. Interaction of the p53-regulated protein Gadd45 with proliferating cell nuclear antigen. Science 266:1376-80 (1994) PMID:7973727
* Petersen BO et al. Phosphorylation of mammalian CDC6 by cyclin A/CDK2 regulates its subcellular localization. EMBO J 18:396-410 (1999) PMID:9889196
* Sheu YJ and Stillman B. Cdc7-Dbf4 phosphorylates MCM proteins via a docking site-mediated mechanism to promote S phase progression. Mol Cell 24:101-13 (2006) doi:10.1016/j.molcel.2006.07.033
* Martinez AM et al. Dual phosphorylation of the T-loop in cdk7: its role in controlling cyclin H binding and CAK activity. EMBO J 16:343-54 (1997) PMID:9029154
* Lolli G and Johnson LN. CAK-Cyclin-dependent Activating Kinase: a key kinase in cell cycle control and a target for drugs? Cell Cycle 4:572-7 (2005) doi:10.4161/cc.4.4.1607
* Musacchio A and Salmon ED. The spindle-assembly checkpoint in space and time. Nat Rev Mol Cell Biol 8:379-93 (2007) doi:10.1038/nrm2163
* Uhlmann F. Chromosome cohesion and separation: from men and molecules. Curr Biol 13:R104-14 (2003) doi:10.1016/S0960-9822(03)00039-3
* Stegmeier F and Amon A. Closing mitosis: the functions of the Cdc14 phosphatase and its regulation. Annu Rev Genet 38:203-32 (2004) doi:10.1146/annurev.genet.38.072902.093051
* Moustakas A and Kardassis D. Regulation of the human p21/WAF1/Cip1 promoter in hepatic cells by functional interactions between Sp1 and Smad family members. Proc Natl Acad Sci U S A 95:6733-8 (1998) PMID:9618481
* de Boer HR et al. Controlling the response to DNA damage by the APC/C-Cdh1. Cell Mol Life Sci 73:949-60 (2016) doi:10.1007/s00018-015-2096-7
* Qiao X et al. APC/C-Cdh1: from cell cycle to cellular differentiation and genomic integrity. Cell Cycle 9:3904-12 (2010) doi:10.4161/cc.9.19.13585
